A KEGG organism pathway
Organism: Propionibacterium freudenreichii subsp. shermanii CIRM-BIA1 (Prokaryotes > Bacteria > Actinomycetota > Propionibacterium)
Derived from the reference map by orthology, which does not show that the pathway is active here.

[Reactions]
Dolichyl phosphate D-mannose + [Protein]-L-serine => (Man)1 (Ser/Thr)1. Dolichyl phosphate D-mannose + [Protein]-L-serine <=> Dolichyl phosphate + G13027 (R07620, EC 2.4.1.109). Catalysed by dolichyl-phosphate-mannose-protein mannosyltransferase: PFREUD_17510.

This pathway is Mannose type O-glycan biosynthesis - Propionibacterium freudenreichii subsp. shermanii CIRM-BIA1.
KEGG pathway pfr00515
Class: Metabolism > Glycan biosynthesis and metabolism
